5-phospho-alpha-D-ribose 1-diphosphate biosynthesis in Methanolobus zinderi

Class: Metabolic intermediate biosynthesis. Proteins placed by automatic annotation (unreviewed entries).

Sub-pathway: 5-phospho-alpha-D-ribose 1-diphosphate from D-ribose 5-phosphate (route I)
Step 1 of 1: ribose-phosphate diphosphokinase (EC 2.7.6.1). Genes: prs (HWN40_00560, A0A7D5E5B9)
  D-ribose 5-phosphate + ATP = 5-phospho-alpha-D-ribose 1-diphosphate + AMP + H(+) [RHEA:15609]
